Multi-process regulation > Programmed Cell Death (PCD) system > LSD-interacting PCD regulatory protein (GILP)
Eucalyptus grandis, MapMan bin assignment (PLAZA 5.0)

Identifier: 27.2.2
Parent bin: Multi-process regulation > Programmed Cell Death (PCD) system

Genes assigned to this bin (1):
- LOC104433717 (GSH-induced LITAF domain protein)
